# Phenylalanine metabolism - Ketobacter alkanivorans
KEGG pathway kak00360
Organism: Ketobacter alkanivorans (Prokaryotes > Bacteria > other Gammaproteobacteria > Ketobacter)
Projected from a reference pathway through KEGG orthologs, so not all of it need apply to this organism.
Class: Metabolism > Amino acid metabolism

[Reactions]
- trans-Cinnamate => cis-3-(3-Carboxyethenyl)-3,5-cyclohexadiene-1,2-diol. trans-Cinnamate + Oxygen + NADH + H+ <=> cis-3-(3-Carboxyethenyl)-3,5-cyclohexadiene-1,2-diol + NAD+ (R06783, EC 1.14.12.19). Catalysed by 3-phenylpropionate/trans-cinnamate dioxygenase ferredoxin reductase component: Kalk_00825, Kalk_08225.
- Phenylpropanoate => cis-3-(Carboxy-ethyl)-3,5-cyclo-hexadiene-1,2-diol. Phenylpropanoate + Oxygen + NADH + H+ <=> cis-3-(Carboxy-ethyl)-3,5-cyclo-hexadiene-1,2-diol + NAD+ (R06782, EC 1.14.12.19). Catalysed by 3-phenylpropionate/trans-cinnamate dioxygenase ferredoxin reductase component: Kalk_00825, Kalk_08225.
- Phenylpyruvate <=> L-Phenylalanine. L-Phenylalanine + 2-Oxoglutarate <=> Phenylpyruvate + L-Glutamate (R00694, EC 2.6.1.9). Catalysed by histidinol-phosphate aminotransferase: Kalk_03680, Kalk_17265.
- 2-Phenylacetamide => Phenylacetic acid. 2-Phenylacetamide + H2O <=> Phenylacetic acid + Ammonia (R02540, EC 3.5.1.4). Catalysed by amidase: Kalk_00160, Kalk_02600, Kalk_16725.
- L-Phenylalanine => 2-Phenylacetamide. L-Phenylalanine + Oxygen <=> 2-Phenylacetamide + CO2 (R00698, EC 1.11.1.21). Catalysed by catalase-peroxidase: katG (Kalk_11510).
- Phenethylamine <=> Phenylacetaldehyde. Phenethylamine + Oxygen + H2O <=> Phenylacetaldehyde + Ammonia + Hydrogen peroxide (R02613, EC 1.4.3.4). Catalysed by monoamine oxidase: Kalk_11460.
